Protein processing in endoplasmic reticulum - Rhodococcus coprophilus
KEGG pathway rcr04141
Organism: Rhodococcus coprophilus (Prokaryotes > Bacteria > Actinomycetota > Rhodococcus)
The steps and any description are KEGG's general ones. This genome's genes are matched to them by orthology.
Class: Genetic Information Processing > Folding, sorting and degradation

[Genes]
htpG (NCTC10994_03457): heat shock protein 90 [K04079]
hspX (NCTC10994_00535): heat shock protein [K13993]
